Polyketide sugar unit biosynthesis - Bordetella genomosp. 8
KEGG pathway bgv00523
Organism: Bordetella genomosp. 8 (Prokaryotes > Bacteria > Betaproteobacteria > Bordetella)
Projected from a reference pathway through KEGG orthologs, so not all of it need apply to this organism.
Class: Metabolism > Metabolism of terpenoids and polyketides

[dTDP-L-Rha biosynthesis, Glc-1P => dTDP-L-Rha (module M00793, complete in this genome)]
(1) D-Glucose 1-phosphate => dTDP-glucose. dTTP + D-Glucose 1-phosphate <=> Diphosphate + dTDP-glucose (R02328, EC 2.7.7.24). Catalysed by glucose-1-phosphate thymidylyltransferase: CAL12_27000.
(2) dTDP-glucose => dTDP-4-oxo-6-deoxy-D-glucose. dTDP-glucose <=> dTDP-4-oxo-6-deoxy-D-glucose + H2O (R06513, EC 4.2.1.46). Catalysed by dTDP-glucose 4,6-dehydratase: CAL12_27010.
(3) dTDP-4-oxo-6-deoxy-D-glucose <=> dTDP-4-dehydro-beta-L-rhamnose (R06514, EC 5.1.3.13). Catalysed by dTDP-4-dehydrorhamnose 3,5-epimerase: CAL12_11770, CAL12_26995.
(4) dTDP-4-dehydro-beta-L-rhamnose => dTDP-L-rhamnose. dTDP-L-rhamnose + NADP+ <=> dTDP-4-dehydro-beta-L-rhamnose + NADPH + H+ (R02777, EC 1.1.1.133). Catalysed by dTDP-4-dehydrorhamnose reductase: CAL12_27005.

[Modules complete in this genome]
* dTDP-L-Rha biosynthesis, Glc-1P => dTDP-L-Rha (M00793)
